Pathway: Carbapenem biosynthesis - Methylacidimicrobium sp. AP8
KEGG pathway meap00332
Organism: Methylacidimicrobium sp. AP8 (Prokaryotes > Bacteria > Verrucomicrobiota > Methylacidimicrobium)
Projected from a reference pathway through KEGG orthologs, so not all of it need apply to this organism.
Class: Metabolism > Biosynthesis of other secondary metabolites

Carbapenems are broad-spectrum beta-lactam antibiotics, which are often considered as the antibiotics of last resort. A naturally occurring carbapenem, thienamycin, was first discovered in Streptomyces cattleya. This diagram shows how a simple carbapenem, carbapenem-3-carboxylate, is synthesized from malonyl-CoA and pyrroline-5-carboxylate. For structurally complex carbapenems, such as thienamycin, olivanic acid, epi-thienamycin and carbapenems of the OA-6129 group, uncertainty remains about the mechanism and timing for the inversion of the C-5 carbapenam bridgehead, the desaturation of the C-2/C-3 bond and the attachment of the C-2 and C-6 side chains.

## Reactions
L-Glutamate => L-Glutamyl 5-phosphate. ATP + L-Glutamate <=> ADP + L-Glutamyl 5-phosphate (R00239, EC 2.7.2.11). Catalysed by glutamate 5-kinase: proB (MTHMO_0723).
L-Glutamyl 5-phosphate => L-Glutamate 5-semialdehyde. L-Glutamate 5-semialdehyde + Orthophosphate + NADP+ <=> L-Glutamyl 5-phosphate + NADPH + H+ (R03313, EC 1.2.1.41). Catalysed by glutamate-5-semialdehyde dehydrogenase: proA (MTHMO_0724).
